Pathway: Protein export - Mycobacterium dioxanotrophicus
KEGG pathway mdx03060
Organism: Mycobacterium dioxanotrophicus (Prokaryotes > Bacteria > Actinomycetota > Mycobacterium)
Derived from the reference map by orthology, which does not show that the pathway is active here.
Class: Genetic Information Processing > Folding, sorting and degradation

## Genes
- BTO20_28175: preprotein translocase subunit SecY [K03076]
- BTO20_07115: preprotein translocase subunit SecE [K03073]
- BTO20_18530: preprotein translocase subunit SecG [K03075]
- BTO20_19180: hypothetical protein [K03072]
- BTO20_19245: protein translocase subunit SecD [K03072]
- BTO20_19240: protein translocase subunit SecF [K03074]
- BTO20_19250: preprotein translocase subunit YajC [K03210]
- BTO20_00025: membrane protein insertase YidC [K03217]
- BTO20_15425: accessory Sec system translocase SecA2 [K03070; EC 7.4.2.8]
- BTO20_25870: preprotein translocase subunit SecA [K03070; EC 7.4.2.8]
- BTO20_23205: signal recognition particle protein [K03106; EC 3.6.5.4]
- ffs (BTO20_02955): signal recognition particle sRNA small type [K01983]
- BTO20_23230: signal recognition particle-docking protein FtsY [K03110]
- BTO20_13510: hypothetical protein [K01551; EC 7.3.2.7, 7.3.-.-]
- BTO20_14085: twin-arginine translocase TatA/TatE family subunit [K03116]
- BTO20_09130: twin-arginine translocase subunit TatB [K03117]
- BTO20_14090: twin-arginine translocase subunit TatC [K03118]
- BTO20_23150: signal peptidase I [K03100; EC 3.4.21.89]
- BTO20_18180: signal peptidase II [K03101; EC 3.4.23.36]
